One subsystem of EMBL GEMs Xenorhabdus doucetiae FRM16, a genome-scale metabolic model of Xenorhabdus doucetiae FRM16: 8 reactions and 9 genes.
The model file names no subsystems; reactions are grouped by the subsystem or pathway that their identifiers have in BiGG, VMH, KEGG or MetaCyc, so a group may be only a fragment of its pathway.

reaction | equation | compartment | EC | gene rule | PMID
Isocitrate lyase | Isocitrate -> Glyoxylate + Succinate | cytosol | 4.1.3.1 | WP_045972461.1 | -
Malate synthase | Acetyl-CoA + Glyoxylate + H2O -> Coenzyme A + H+ + L-Malate | cytosol | 2.3.3.9 | WP_045973681.1 | -
Malic enzyme (NAD) | L-Malate + Nicotinamide adenine dinucleotide -> CO2 + Nicotinamide adenine dinucleotide - reduced + Pyruvate | cytosol | 1.1.1.39 | WP_045969790.1 | -
Malic enzyme (NADP) | L-Malate + Nicotinamide adenine dinucleotide phosphate -> CO2 + Nicotinamide adenine dinucleotide phosphate - reduced + Pyruvate | cytosol | 1.1.1.40 | WP_045971162.1 | -
Inorganic diphosphatase | H2O + Diphosphate -> H+ + 2 Phosphate | cytosol | 3.6.1.1 | WP_045968281.1 or WP_045971200.1 or WP_045972293.1 | -
Inorganic triphosphatase | H2O + Inorganic triphosphate -> H+ + Phosphate + Diphosphate | cytosol | 3.6.1.25 | WP_045971200.1 or WP_045972293.1 | -
Phosphoenolpyruvate carboxylase | CO2 + H2O + Phosphoenolpyruvate -> H+ + Oxaloacetate + Phosphate | cytosol | 4.1.1.31 | WP_045967980.1 | -
Phosphoenolpyruvate carboxykinase | ATP + Oxaloacetate -> ADP + CO2 + Phosphoenolpyruvate | cytosol | 4.1.1.49 | WP_045967782.1 | -

Subsystem: Anaplerotic Reactions